Organism: Methanosphaera cuniculi. Proteins placed by automatic annotation (unreviewed entries).

Sub-pathway: isopentenyl diphosphate from (R)-mevalonate
Step 1 of 3: mevalonate kinase (EC 2.7.1.36). Genes: mvk (ASJ82_04145, A0A2A2HB82)
  (R)-mevalonate + ATP = (R)-5-phosphomevalonate + ADP + H(+) [RHEA:17065]

Pathway: isopentenyl diphosphate biosynthesis via mevalonate pathway (isoprenoid biosynthesis) in Methanosphaera cuniculi.
